BnaA06g29540D targets
Brassica napus, PlantRegMap

Method: promoter motif matches that lie in conserved elements or pass the FunTFBS conservation filter

Targets with a functional binding site (FunTFBS) (39):
BnaC08g32300D, BnaC09g01110D, BnaC05g09110D, BnaC03g36990D, BnaA03g58150D, BnaC02g29270D, BnaA10g13570D, BnaAnng25370D, BnaA08g02980D, BnaA01g20530D, BnaC08g28300D, BnaC05g17710D, BNAA03G00540D, BnaC01g25820D, BnaC04g48310D, BnaA01g28390D, BnaAnng08410D, BnaA07g25210D, BnaA05g36390D, BnaA06g11000D, BnaA06g28350D, BnaA06g11010D, BnaA10g18930D, BnaC03g25260D, BnaA08g29280D,
BnaC04g07150D, BnaC04g48300D, BnaC01g03450D, BnaA06g30080D, BnaA09g30660D, BnaC01g40520D, BnaC07g07950D, BnaA01g20520D, BnaC07g50100D, BnaC05g12520D, BnaC08g26010D, BnaC07g07940D, BnaC06g26980D, BnaA07g34140D
